Thiamine diphosphate biosynthesis in Streptomyces corchorusii

Class: Cofactor biosynthesis. Proteins placed by automatic annotation (unreviewed entries).

Sub-pathway: 4-amino-2-methyl-5-diphosphomethylpyrimidine from 5-amino-1-(5-phospho-D-ribosyl)imidazole
Step 2 of 3: hydroxymethylpyrimidine kinase (EC 2.7.1.49); phosphooxymethylpyrimidine kinase (EC 2.7.4.7). Genes: AQJ11_21880 (A0A101Q904)
  4-amino-5-hydroxymethyl-2-methylpyrimidine + ATP = 4-amino-2-methyl-5-(phosphooxymethyl)pyrimidine + ADP + H(+) [RHEA:23096]
  4-amino-2-methyl-5-(phosphooxymethyl)pyrimidine + ATP = 4-amino-2-methyl-5-(diphosphooxymethyl)pyrimidine + ADP [RHEA:19893]

Sub-pathway: thiamine phosphate from 4-amino-2-methyl-5-diphosphomethylpyrimidine and 4-methyl-5-(2-phosphoethyl)-thiazole
Step 1 of 1: thiamine phosphate synthase (EC 2.5.1.3). Genes: thiE (AQJ11_19435, A0A124HMD8)
  4-methyl-5-(2-phosphooxyethyl)-thiazole + 4-amino-2-methyl-5-(diphosphooxymethyl)pyrimidine + H(+) = thiamine phosphate + diphosphate [RHEA:22328]
  2-(2-carboxy-4-methylthiazol-5-yl)ethyl phosphate + 4-amino-2-methyl-5-(diphosphooxymethyl)pyrimidine + 2 H(+) = thiamine phosphate + CO2 + diphosphate [RHEA:47848]
  2-[(2R,5Z)-2-carboxy-4-methylthiazol-5(2H)-ylidene]ethyl phosphate + 4-amino-2-methyl-5-(diphosphooxymethyl)pyrimidine + 2 H(+) = thiamine phosphate + CO2 + diphosphate [RHEA:47844]

Sub-pathway: thiamine diphosphate from thiamine phosphate
Step 1 of 1: thiamine-phosphate kinase (EC 2.7.4.16). Genes: thiL (AQJ11_21885, A0A101Q8X0)
  thiamine phosphate + ATP = thiamine diphosphate + ADP [RHEA:15913]

Not placed at a step:
Member: glycine oxidase (EC 1.4.3.19). Genes: AQJ11_19415 (A0A101Q9B2)
  glycine + O2 + H2O = glyoxylate + H2O2 + NH4(+) [RHEA:11532]
Member: phosphomethylpyrimidine synthase (EC 4.1.99.17). Genes: thiC (AQJ11_17700, A0A117QGK5)
  5-amino-1-(5-phospho-beta-D-ribosyl)imidazole + S-adenosyl-L-methionine = 4-amino-2-methyl-5-(phosphooxymethyl)pyrimidine + CO + 5'-deoxyadenosine + formate + L-methionine + 3 H(+) [RHEA:24840]
Member: thiazole synthase (EC 2.8.1.10). Genes: thiG (AQJ11_19405, A0A101Q9A0)
  [ThiS sulfur-carrier protein]-C-terminal-Gly-aminoethanethioate + 2-iminoacetate + 1-deoxy-D-xylulose 5-phosphate = [ThiS sulfur-carrier protein]-C-terminal Gly-Gly + 2-[(2R,5Z)-2-carboxy-4-methylthiazol-5(2H)-ylidene]ethyl phosphate + 2 H2O + H(+) [RHEA:26297]
